L-threonine biosynthesis in Chelatococcus caeni

Class: Amino-acid biosynthesis. Proteins placed by automatic annotation (unreviewed entries).

Sub-pathway: L-threonine from L-aspartate
Step 1 of 5: aspartate kinase (EC 2.7.2.4). Genes: GGR16_004310 (A0A840C341)
  L-aspartate + ATP = 4-phospho-L-aspartate + ADP [RHEA:23776]
Step 2 of 5: aspartate-semialdehyde dehydrogenase (EC 1.2.1.11). Genes: asd (GGR16_004339, A0A840C5L1)
  L-aspartate 4-semialdehyde + phosphate + NADP(+) = 4-phospho-L-aspartate + NADPH + H(+) [RHEA:24284]
Step 4 of 5: homoserine kinase (EC 2.7.1.39). Genes: thrB (GGR16_000262, A0A840BWU3)
  L-homoserine + ATP = O-phospho-L-homoserine + ADP + H(+) [RHEA:13985]
Step 5 of 5: threonine synthase (EC 4.2.3.1). Genes: GGR16_000292 (A0A840BWX9)
  O-phospho-L-homoserine + H2O = L-threonine + phosphate [RHEA:10840]

Not placed at a step:
Other members. Genes: GGR16_002665 (A0A840BVV7), GGR16_002442 (A0A840BXY5)
